Peptidoglycan biosynthesis in Thermosediminibacter oceani DSM 16646

Class: Cell wall biogenesis. Proteins placed by automatic annotation (unreviewed entries).

Member: D-alanine--D-alanine ligase (EC 6.3.2.4). Genes: ddl (Toce_0210, D9S070)
  2 D-alanine + ATP = D-alanyl-D-alanine + ADP + phosphate + H(+) [RHEA:11224]
Member: UDP-N-acetylmuramate dehydrogenase (EC 1.3.1.98). Genes: murB (Toce_0851, D9S2I6)
  UDP-N-acetyl-alpha-D-muramate + NADP(+) = UDP-N-acetyl-3-O-(1-carboxyvinyl)-alpha-D-glucosamine + NADPH + H(+) [RHEA:12248]
Member: glutamate racemase (EC 5.1.1.3). Genes: murI (Toce_2196, D9S129)
  L-glutamate = D-glutamate [RHEA:12813]
Member: UDP-N-acetylmuramoyl-L-alanine--D-glutamate ligase (EC 6.3.2.9). Genes: murD (Toce_0950, D9S2T5)
  UDP-N-acetyl-alpha-D-muramoyl-L-alanine + D-glutamate + ATP = UDP-N-acetyl-alpha-D-muramoyl-L-alanyl-D-glutamate + ADP + phosphate + H(+) [RHEA:16429]
Member: UDP-N-acetylglucosamine 1-carboxyvinyltransferase (EC 2.5.1.7). Genes: murA (Toce_2016, D9RZW0), murA (Toce_0954, D9S2T9)
  phosphoenolpyruvate + UDP-N-acetyl-alpha-D-glucosamine = UDP-N-acetyl-3-O-(1-carboxyvinyl)-alpha-D-glucosamine + phosphate [RHEA:18681]
Member: UDP-N-acetylmuramate--L-alanine ligase (EC 6.3.2.8). Genes: murC (Toce_0953, D9S2T8)
  UDP-N-acetyl-alpha-D-muramate + L-alanine + ATP = UDP-N-acetyl-alpha-D-muramoyl-L-alanine + ADP + phosphate + H(+) [RHEA:23372]
Member: UDP-N-acetylmuramoyl-L-alanyl-D-glutamate--2,6-diaminopimelate ligase (EC 6.3.2.13). Genes: murE (Toce_0947, D9S2T2)
  UDP-N-acetyl-alpha-D-muramoyl-L-alanyl-D-glutamate + meso-2,6-diaminopimelate + ATP = UDP-N-acetyl-alpha-D-muramoyl-L-alanyl-gamma-D-glutamyl-meso-2,6-diaminopimelate + ADP + phosphate + H(+) [RHEA:23676]
Member: peptidoglycan glycosyltransferase (EC 2.4.99.28). Genes: Toce_1390 (D9RXS1), rodA (Toce_0747, D9S286)
  [GlcNAc-(1->4)-Mur2Ac(oyl-L-Ala-gamma-D-Glu-L-Lys-D-Ala-D-Ala)](n)-di-trans,octa-cis-undecaprenyl diphosphate + beta-D-GlcNAc-(1->4)-Mur2Ac(oyl-L-Ala-gamma-D-Glu-L-Lys-D-Ala-D-Ala)-di-trans,octa-cis-undecaprenyl diphosphate = [GlcNAc-(1->4)-Mur2Ac(oyl-L-Ala-gamma-D-Glu-L-Lys-D-Ala-D-Ala)](n+1)-di-trans,octa-cis-undecaprenyl diphosphate + di-trans,octa-cis-undecaprenyl diphosphate + H(+) [RHEA:23708]
Member: UDP-N-acetylmuramoyl-tripeptide--D-alanyl-D-alanine ligase (EC 6.3.2.10). Genes: murF (Toce_0948, D9S2T3)
  D-alanyl-D-alanine + UDP-N-acetyl-alpha-D-muramoyl-L-alanyl-gamma-D-glutamyl-meso-2,6-diaminopimelate + ATP = UDP-N-acetyl-alpha-D-muramoyl-L-alanyl-gamma-D-glutamyl-meso-2,6-diaminopimeloyl-D-alanyl-D-alanine + ADP + phosphate + H(+) [RHEA:28374]
Member: phospho-N-acetylmuramoyl-pentapeptide-transferase (EC 2.7.8.13). Genes: mraY (Toce_0949, D9S2T4)
  UDP-N-acetyl-alpha-D-muramoyl-L-alanyl-gamma-D-glutamyl-meso-2,6-diaminopimeloyl-D-alanyl-D-alanine + di-trans,octa-cis-undecaprenyl phosphate = di-trans,octa-cis-undecaprenyl diphospho-N-acetyl-alpha-D-muramoyl-L-alanyl-D-glutamyl-meso-2,6-diaminopimeloyl-D-alanyl-D-alanine + UMP [RHEA:28386]
Member: undecaprenyldiphospho-muramoylpentapeptide beta-N-acetylglucosaminyltransferase (EC 2.4.1.227). Genes: murG (Toce_0952, D9S2T7)
  di-trans,octa-cis-undecaprenyl diphospho-N-acetyl-alpha-D-muramoyl-L-alanyl-D-glutamyl-meso-2,6-diaminopimeloyl-D-alanyl-D-alanine + UDP-N-acetyl-alpha-D-glucosamine = di-trans,octa-cis-undecaprenyl diphospho-[N-acetyl-alpha-D-glucosaminyl-(1->4)]-N-acetyl-alpha-D-muramoyl-L-alanyl-D-glutamyl-meso-2,6-diaminopimeloyl-D-alanyl-D-alanine + UDP + H(+) [RHEA:31227]
Other members. Genes: Toce_1659 (D9RYH2), murJ (Toce_1808, D9RYW5), amj (Toce_0180, D9S041), Toce_0780 (D9S2B8), Toce_0878 (D9S2L3), Toce_1144 (D9S3C8), Toce_1270 (D9S3P9)
